L-fucose degradation in Oceaniferula marina

Class: Carbohydrate degradation. Proteins placed by automatic annotation (unreviewed entries).

Sub-pathway: L-lactaldehyde and glycerone phosphate from L-fucose
Step 1 of 3: L-fucose isomerase (EC 5.3.1.25). Genes: fucI (HW115_11260, A0A851GMY0)
  L-fucose = L-fuculose [RHEA:17233]
